Ubiquinone and other terpenoid-quinone biosynthesis in Streptococcus massiliensis DSM 18628
Subsystem of AGORA2 Streptococcus massiliensis DSM 18628, a genome-scale metabolic model of Streptococcus massiliensis DSM 18628, version 2.01. It holds 9 reactions.

- 2-Octaprenyl-6-methoxyphenol + 2 ATP + 3 H2O + NAD+ => 2-Octaprenyl-6-methoxy-1,4-benzoquinol + 2 ADP + 3 H+ + NADH + 2 phosphate in the cytosol. 2-octaprenyl-6-methoxyphenol hydroxylase (anaerobic) (EC 1.14.13.-), no gene assigned.
- 2-Octaprenyl-6-methoxy-1,4-benzoquinol + S-Adenosyl-L-methionine => 2-Octaprenyl-3-methyl-6-methoxy- 1,4-benzoquinol + S-Adenosyl-L-homocysteine + H+ in the cytosol. 2-Octaprenyl-6-methoxy-benzoquinol methylase (EC 2.1.1.201), no gene assigned.
- 2-Octaprenyl-3-methyl-6-methoxy- 1,4-benzoquinol + 2 ATP + 3 H2O + NAD+ => 2-Octaprenyl-3-methyl-5-hydroxy-6-methoxy-1,4-benzoquinol + 2 ADP + 3 H+ + NADH + 2 phosphate in the cytosol. 2-Octaprenyl-3-methyl-6-methoxy-1,4-benzoquinol hydroxylase (anaerobic) (EC 1.14.13.-), no gene assigned.
- 2-Octaprenyl-3-methyl-5-hydroxy-6-methoxy-1,4-benzoquinol + S-Adenosyl-L-methionine => S-Adenosyl-L-homocysteine + H+ + Ubiquinol-8 in the cytosol. 3-Dimethylubiquinonol 3-methyltransferase (EC 2.1.1.64), no gene assigned.
- S-Adenosyl-L-homocysteine + H+ + Menaquinone 7 => 2-Demethylmenaquinone 7 + S-Adenosyl-L-methionine in the cytosol. S-adenosylmethione:2-demthylmenaquinone methyltransferase (menaquinone 7), reversed (EC 2.1.1.163), no gene assigned.
- 2-Demethylmenaquinone 7 + CO2 + NADH + Diphosphate => 1,4-Dihydroxy-2-naphthoate + all-trans-Heptaprenyl diphosphate + NAD+ in the cytosol. 1,4-dihydroxy-2-naphthoate polyprenyltransferase (EC 2.5.1.74), no gene assigned.
- 1,4-Dihydroxy-2-naphthoate + H+ + all-trans-Octaprenyl diphosphate => 2-Demethylmenaquinol 8 + CO2 + Diphosphate in the cytosol. 1,4-dihydroxy-2-naphthoate octaprenyltransferase (EC 2.5.1.74), no gene assigned.
- 2-Demethylmenaquinol 8 + S-Adenosyl-L-methionine => S-Adenosyl-L-homocysteine + H+ + Menaquinol 8 in the cytosol. S-adenosylmethione:2-demthylmenaquinole methyltransferase (menaquinone 8) (EC 2.1.1.163), no gene assigned.
- 2-Octaprenylphenol + 2 ATP + 3 H2O + NAD+ => 2-Octaprenyl-6-hydroxyphenol + 2 ADP + 3 H+ + NADH + 2 phosphate in the cytosol. 2-Octaprenylphenol hydroxylase (anaerobic), no gene assigned.